Pathway: Sulfur relay system - Alicyclobacillus acidocaldarius subsp. acidocaldarius DSM 446
KEGG pathway aac04122
Organism: Alicyclobacillus acidocaldarius subsp. acidocaldarius DSM 446 (Prokaryotes > Bacteria > Bacilli > Alicyclobacillus)
Projected from a reference pathway through KEGG orthologs, so not all of it need apply to this organism.
Class: Genetic Information Processing > Folding, sorting and degradation

[Interactions and regulation (reference wiring, genes placed by orthology)]
Aaci_1261 [iscS]/Aaci_2029 [iscS] activates Aaci_0952 [TST].
Aaci_1759 [moaX] binds Aaci_2480 [moeB].
Aaci_1759 [moaX] activates Aaci_1759 [moaX].
Aaci_1261 [iscS]/Aaci_2029 [iscS] activates Aaci_2480 [moeB].

[Genes]
Aaci_1261: Cysteine desulfurase [K04487; EC 2.8.1.7]
Aaci_2029: Cysteine desulfurase [K04487; EC 2.8.1.7]
Aaci_0952: Rhodanese domain protein [K01011; EC 2.8.1.1, 2.8.1.2]
Aaci_0948: tRNA(5-methylaminomethyl-2-thiouridylate)-methyl transferase [K00566; EC 2.8.1.13]
Aaci_2804: molybdenum cofactor biosynthesis protein [K03639; EC 4.1.99.22]
Aaci_1759: molybdopterin converting factor, subunit 1 [K21142; EC 2.8.1.12]
Aaci_2480: UBA/THIF-type NAD/FAD binding protein [K21029; EC 2.7.7.80]
Aaci_1758: molybdenum cofactor biosynthesis protein [K03637; EC 4.6.1.17]
